Urea degradation in Streptomyces tateyamensis

Class: Nitrogen metabolism. Proteins placed by automatic annotation (unreviewed entries).

Sub-pathway: CO(2) and NH(3) from urea (urease route)
Step 1 of 1: urease (EC 3.5.1.5). Genes: ureA (C7C46_26805, A0A2V4MVM6), ureC (C7C46_15180, A0A2V4N4N1), ureA (C7C46_15170, A0A2V4NRX4), ureB (C7C46_15175, A0A2V4NS08), ureC (C7C46_26810, A0A2V4NZK9)
  urea + 2 H2O + H(+) = hydrogencarbonate + 2 NH4(+) [RHEA:20557]
